# RNA biosynthesis > RNA polymerase II-dependent transcription > transcription co-activation > MEDIATOR complex > regulatory kinase module > component MED13

Organism: Salvia bowleyana
Source: MapMan bin assignment (PLAZA 5.0)

Genes assigned to this bin (2):
- SalBow6G3750
- SalBow6G5302

Identifier: 15.3.4.4.4.2
Parent bin: RNA biosynthesis > RNA polymerase II-dependent transcription > transcription co-activation > MEDIATOR complex > regulatory kinase module
